Valine, leucine and isoleucine degradation - Thalassomonas viridans
KEGG pathway tvd00280
Organism: Thalassomonas viridans (Prokaryotes > Bacteria > other Gammaproteobacteria > Thalassomonas)
The steps and any description are KEGG's general ones. This genome's genes are matched to them by orthology.
Class: Metabolism > Amino acid metabolism

[Leucine degradation, leucine => acetoacetate + acetyl-CoA (module M00036, complete in this genome)]
Step 1: L-Leucine <=> 4-Methyl-2-oxopentanoate. L-Leucine + 2-Oxoglutarate <=> 4-Methyl-2-oxopentanoate + L-Glutamate (R01090, EC 2.6.1.42). Catalysed by branched-chain amino acid aminotransferase: SG34_000860.
Step 2: 4-Methyl-2-oxopentanoate + Enzyme N6-(lipoyl)lysine => [Dihydrolipoyllysine-residue (2-methylpropanoyl)transferase] S-(3-methylbutanoyl)dihydrolipoyllysine. 4-Methyl-2-oxopentanoate + Thiamin diphosphate <=> 3-Methyl-1-hydroxybutyl-ThPP + CO2 (R07601, EC 1.2.4.4). Catalysed by 2-oxoisovalerate dehydrogenase E1 component subunit alpha: SG34_018990; 2-oxoisovalerate dehydrogenase E1 component subunit beta: SG34_018985; 2-oxoisovalerate dehydrogenase E1 component: SG34_003415. Then: 3-Methyl-1-hydroxybutyl-ThPP + Enzyme N6-(lipoyl)lysine <=> [Dihydrolipoyllysine-residue (2-methylpropanoyl)transferase] S-(3-methylbutanoyl)dihydrolipoyllysine + Thiamin diphosphate (R07602, EC 1.2.4.4). Catalysed by 2-oxoisovalerate dehydrogenase E1 component subunit alpha: SG34_018990; 2-oxoisovalerate dehydrogenase E1 component subunit beta: SG34_018985; 2-oxoisovalerate dehydrogenase E1 component: SG34_003415.
Step 3: [Dihydrolipoyllysine-residue (2-methylpropanoyl)transferase] S-(3-methylbutanoyl)dihydrolipoyllysine => 3-Methylbutanoyl-CoA + Enzyme N6-(dihydrolipoyl)lysine. 3-Methylbutanoyl-CoA + Enzyme N6-(dihydrolipoyl)lysine <=> CoA + [Dihydrolipoyllysine-residue (2-methylpropanoyl)transferase] S-(3-methylbutanoyl)dihydrolipoyllysine (R04097, EC 2.3.1.168). Catalysed by 2-oxoisovalerate dehydrogenase E2 component (dihydrolipoyl transacylase): SG34_018980.
Step 4: Enzyme N6-(dihydrolipoyl)lysine => Enzyme N6-(lipoyl)lysine. Enzyme N6-(dihydrolipoyl)lysine + NAD+ <=> Enzyme N6-(lipoyl)lysine + NADH + H+ (R07618, EC 1.8.1.4). Catalysed by dihydrolipoyl dehydrogenase: lpdA (SG34_003750), SG34_020770.
Step 5: From the product of step 3: 3-Methylbutanoyl-CoA => 3-Methylcrotonyl-CoA. 3-Methylbutanoyl-CoA + FAD <=> 3-Methylcrotonyl-CoA + FADH2 (R04095, EC 1.3.8.4, 1.3.8.7). Catalysed by acyl-CoA dehydrogenase: SG34_003860, SG34_012070, SG34_030520; isovaleryl-CoA dehydrogenase: SG34_011680.
Step 6: 3-Methylcrotonyl-CoA => 3-Methylglutaconyl-CoA. ATP + 3-Methylcrotonyl-CoA + HCO3- <=> ADP + Orthophosphate + 3-Methylglutaconyl-CoA (R04138, EC 6.4.1.4). Catalysed by 3-methylcrotonyl-CoA carboxylase alpha subunit: SG34_011665; 3-methylcrotonyl-CoA carboxylase beta subunit: SG34_011675.
Step 7: 3-Methylglutaconyl-CoA <=> (S)-3-Hydroxy-3-methylglutaryl-CoA. (S)-3-Hydroxy-3-methylglutaryl-CoA <=> 3-Methylglutaconyl-CoA + H2O (R02085, EC 4.2.1.18). Catalysed by methylglutaconyl-CoA hydratase: SG34_003880, SG34_011670.
Step 8: (S)-3-Hydroxy-3-methylglutaryl-CoA => Acetoacetate. (S)-3-Hydroxy-3-methylglutaryl-CoA <=> Acetyl-CoA + Acetoacetate (R01360, EC 4.1.3.4). Catalysed by hydroxymethylglutaryl-CoA lyase: SG34_011660.

[Further reactions]
* L-Leucine <=> 4-Methyl-2-oxopentanoate. L-Leucine + H2O + NAD+ <=> 4-Methyl-2-oxopentanoate + Ammonia + NADH + H+ (R01088, EC 1.4.1.9). Catalysed by leucine dehydrogenase: SG34_015575.
* 3-Methyl-2-oxobutanoic acid + Thiamin diphosphate => 2-Methyl-1-hydroxypropyl-ThPP. 3-Methyl-2-oxobutanoic acid + Thiamin diphosphate <=> 2-Methyl-1-hydroxypropyl-ThPP + CO2 (R07599, EC 1.2.4.4). Catalysed by 2-oxoisovalerate dehydrogenase E1 component subunit alpha: SG34_018990; 2-oxoisovalerate dehydrogenase E1 component subunit beta: SG34_018985; 2-oxoisovalerate dehydrogenase E1 component: SG34_003415.
* 2-Methyl-1-hydroxypropyl-ThPP + Enzyme N6-(lipoyl)lysine <=> [Dihydrolipoyllysine-residue (2-methylpropanoyl)transferase] S-(2-methylpropanoyl)dihydrolipoyllysine + Thiamin diphosphate (R07600, EC 1.2.4.4). Catalysed by 2-oxoisovalerate dehydrogenase E1 component subunit alpha: SG34_018990; 2-oxoisovalerate dehydrogenase E1 component subunit beta: SG34_018985; 2-oxoisovalerate dehydrogenase E1 component: SG34_003415.
* (S)-3-Methyl-2-oxopentanoic acid + Thiamin diphosphate => 2-Methyl-1-hydroxybutyl-ThPP. (S)-3-Methyl-2-oxopentanoic acid + Thiamin diphosphate <=> 2-Methyl-1-hydroxybutyl-ThPP + CO2 (R07603, EC 1.2.4.4). Catalysed by 2-oxoisovalerate dehydrogenase E1 component subunit alpha: SG34_018990; 2-oxoisovalerate dehydrogenase E1 component subunit beta: SG34_018985; 2-oxoisovalerate dehydrogenase E1 component: SG34_003415.
* Enzyme N6-(lipoyl)lysine + 2-Methyl-1-hydroxybutyl-ThPP => [Dihydrolipoyllysine-residue (2-methylpropanoyl)transferase] S-(2-methylbutanoyl)dihydrolipoyllysine + Thiamin diphosphate. 2-Methyl-1-hydroxybutyl-ThPP + Enzyme N6-(lipoyl)lysine <=> [Dihydrolipoyllysine-residue (2-methylpropanoyl)transferase] S-(2-methylbutanoyl)dihydrolipoyllysine + Thiamin diphosphate (R07604, EC 1.2.4.4). Catalysed by 2-oxoisovalerate dehydrogenase E1 component subunit alpha: SG34_018990; 2-oxoisovalerate dehydrogenase E1 component subunit beta: SG34_018985; 2-oxoisovalerate dehydrogenase E1 component: SG34_003415.
* [Dihydrolipoyllysine-residue (2-methylpropanoyl)transferase] S-(2-methylbutanoyl)dihydrolipoyllysine => (S)-2-Methylbutanoyl-CoA + Enzyme N6-(dihydrolipoyl)lysine. (S)-2-Methylbutanoyl-CoA + Enzyme N6-(dihydrolipoyl)lysine <=> CoA + [Dihydrolipoyllysine-residue (2-methylpropanoyl)transferase] S-(2-methylbutanoyl)dihydrolipoyllysine (R03174, EC 2.3.1.168). Catalysed by 2-oxoisovalerate dehydrogenase E2 component (dihydrolipoyl transacylase): SG34_018980.
* (S)-2-Methylbutanoyl-CoA => 2-Methylbut-2-enoyl-CoA. (S)-2-Methylbutanoyl-CoA + Acceptor <=> 2-Methylbut-2-enoyl-CoA + Reduced acceptor (R03172, EC 1.3.8.1, 1.3.8.7). Catalysed by butyryl-CoA dehydrogenase: SG34_004530; acyl-CoA dehydrogenase: SG34_003860, SG34_012070, SG34_030520.
* 2-Methylbut-2-enoyl-CoA => (2S,3S)-3-Hydroxy-2-methylbutanoyl-CoA. (2S,3S)-3-Hydroxy-2-methylbutanoyl-CoA <=> 2-Methylbut-2-enoyl-CoA + H2O (R04204, EC 4.2.1.17). Catalysed by 3-hydroxyacyl-CoA dehydrogenase / enoyl-CoA hydratase / 3-hydroxybutyryl-CoA epimerase: SG34_020085, fadJ (SG34_021385); 3-hydroxyacyl-CoA dehydrogenase / enoyl-CoA hydratase / 3-hydroxybutyryl-CoA epimerase / enoyl-CoA isomerase: fadB (SG34_025200).
* (2S,3S)-3-Hydroxy-2-methylbutanoyl-CoA <=> 2-Methylacetoacetyl-CoA. (2S,3S)-3-Hydroxy-2-methylbutanoyl-CoA + NAD+ <=> 2-Methylacetoacetyl-CoA + NADH + H+ (R04203, EC 1.1.1.35). Catalysed by 3-hydroxyacyl-CoA dehydrogenase / enoyl-CoA hydratase / 3-hydroxybutyryl-CoA epimerase: SG34_020085, fadJ; 3-hydroxyacyl-CoA dehydrogenase / enoyl-CoA hydratase / 3-hydroxybutyryl-CoA epimerase / enoyl-CoA isomerase: fadB.
* 2-Methylacetoacetyl-CoA => Propanoyl-CoA + Acetyl-CoA. Propanoyl-CoA + Acetyl-CoA <=> CoA + 2-Methylacetoacetyl-CoA (R00927, EC 2.3.1.16). Catalysed by acetyl-CoA acyltransferase: fadI (SG34_021390), fadA (SG34_025195).
* Acetyl-CoA <=> Acetoacetyl-CoA. 2 Acetyl-CoA <=> CoA + Acetoacetyl-CoA (R00238, EC 2.3.1.16, 2.3.1.9). Catalysed by acetyl-CoA C-acetyltransferase: SG34_011690, SG34_020090; acetyl-CoA acyltransferase: fadI, fadA.
* Acetyl-CoA + Acetoacetyl-CoA => (S)-3-Hydroxy-3-methylglutaryl-CoA. (S)-3-Hydroxy-3-methylglutaryl-CoA + CoA <=> Acetyl-CoA + H2O + Acetoacetyl-CoA (R01978, EC 2.3.3.10). Catalysed by hydroxymethylglutaryl-CoA synthase: SG34_003845.
* [Dihydrolipoyllysine-residue (2-methylpropanoyl)transferase] S-(2-methylpropanoyl)dihydrolipoyllysine => 2-Methylpropanoyl-CoA + Enzyme N6-(dihydrolipoyl)lysine. 2-Methylpropanoyl-CoA + Enzyme N6-(dihydrolipoyl)lysine <=> CoA + [Dihydrolipoyllysine-residue (2-methylpropanoyl)transferase] S-(2-methylpropanoyl)dihydrolipoyllysine (R02662, EC 2.3.1.168). Catalysed by 2-oxoisovalerate dehydrogenase E2 component (dihydrolipoyl transacylase): SG34_018980.
* 2-Methylpropanoyl-CoA => 2-Methylprop-2-enoyl-CoA. 2-Methylpropanoyl-CoA + Acceptor <=> 2-Methylprop-2-enoyl-CoA + Reduced acceptor (R02661, EC 1.3.8.1, 1.3.8.7). Catalysed by butyryl-CoA dehydrogenase: SG34_004530; acyl-CoA dehydrogenase: SG34_003860, SG34_012070, SG34_030520.
* 2-Methylprop-2-enoyl-CoA => (S)-3-Hydroxyisobutyryl-CoA. 2-Methylprop-2-enoyl-CoA + H2O <=> (S)-3-Hydroxyisobutyryl-CoA (R04224, EC 4.2.1.17). Catalysed by 3-hydroxyacyl-CoA dehydrogenase / enoyl-CoA hydratase / 3-hydroxybutyryl-CoA epimerase: SG34_020085, fadJ; 3-hydroxyacyl-CoA dehydrogenase / enoyl-CoA hydratase / 3-hydroxybutyryl-CoA epimerase / enoyl-CoA isomerase: fadB.
* (S)-3-Hydroxyisobutyrate <=> (S)-Methylmalonate semialdehyde. (S)-3-Hydroxyisobutyrate + NAD+ <=> (S)-Methylmalonate semialdehyde + NADH + H+ (R05066, EC 1.1.1.31). Catalysed by 3-hydroxyisobutyrate dehydrogenase: mmsB (SG34_011710).
* 3-Methylcrotonyl-CoA <=> 3-Hydroxyisovaleryl-CoA. 3-Hydroxyisovaleryl-CoA <=> 3-Methylcrotonyl-CoA + H2O (R04137, EC 4.2.1.17). Catalysed by 3-hydroxyacyl-CoA dehydrogenase / enoyl-CoA hydratase / 3-hydroxybutyryl-CoA epimerase: SG34_020085, fadJ; 3-hydroxyacyl-CoA dehydrogenase / enoyl-CoA hydratase / 3-hydroxybutyryl-CoA epimerase / enoyl-CoA isomerase: fadB.
* Acetoacetate <=> Acetoacetyl-CoA. Succinyl-CoA + Acetoacetate <=> Succinate + Acetoacetyl-CoA (R00410, EC 2.8.3.5). Catalysed by 3-oxoacid CoA-transferase subunit A: SG34_011655; 3-oxoacid CoA-transferase subunit B: SG34_011650.
* L-Valine <=> 3-Methyl-2-oxobutanoic acid. L-Valine + 2-Oxoglutarate <=> 3-Methyl-2-oxobutanoic acid + L-Glutamate (R01214, EC 2.6.1.42). Catalysed by branched-chain amino acid aminotransferase: SG34_000860.
* L-Valine <=> 3-Methyl-2-oxobutanoic acid. L-Valine + H2O + NAD+ <=> 3-Methyl-2-oxobutanoic acid + Ammonia + NADH + H+ (R01434, EC 1.4.1.9). Catalysed by leucine dehydrogenase: SG34_015575.
* 2-Methyl-3-oxopropanoate => Propanoyl-CoA. 2-Methyl-3-oxopropanoate + CoA + NAD+ <=> Propanoyl-CoA + CO2 + NADH + H+ (R00922, EC 1.2.1.27). Catalysed by malonate-semialdehyde dehydrogenase (acetylating) / methylmalonate-semialdehyde dehydrogenase: SG34_007980.
* L-Isoleucine <=> (S)-3-Methyl-2-oxopentanoic acid. L-Isoleucine + 2-Oxoglutarate <=> (S)-3-Methyl-2-oxopentanoic acid + L-Glutamate (R02199, EC 2.6.1.42). Catalysed by branched-chain amino acid aminotransferase: SG34_000860.

[Modules complete in this genome]
* Leucine degradation, leucine => acetoacetate + acetyl-CoA (M00036)
